Oxidative Phosphorylation in Enterovibrio nigricans DSM 22720
Subsystem of EMBL GEMs Enterovibrio nigricans DSM 22720, a genome-scale metabolic model of Enterovibrio nigricans DSM 22720. It holds 29 reactions and 40 genes.
The model file names no subsystems; reactions are grouped by the subsystem or pathway that their identifiers have in BiGG, VMH, KEGG or MetaCyc, so a group may be only a fragment of its pathway.

1. Cytochrome oxidase bd (ubiquinol-8: 2 protons) (CYTBD)
   2 H+ [cytosol] + 0.5 O2 [cytosol] + Ubiquinol-8 [cytosol] => H2O [cytosol] + Ubiquinone-8 [cytosol] + 2 H+ [extracellular space]
   Genes: WP_078752242.1 and WP_078752243.1

2. Cytochrome oxidase bd (ubiquinol-8: 2 protons) (periplasm) (CYTBDpp)
   2 H+ [cytosol] + 0.5 O2 [cytosol] + Ubiquinol-8 [cytosol] => H2O [cytosol] + Ubiquinone-8 [cytosol] + 2 H+ [periplasm]
   Genes: WP_078752242.1 and WP_078752243.1

3. Glycerol-3-phosphate dehydrogenase (ubiquinone-8) (G3PD5)
   Glycerol 3-phosphate + Ubiquinone-8 => Dihydroxyacetone phosphate + Ubiquinol-8  (cytosol)
   Genes: WP_078752087.1

4. Glucose dehydrogenase (ubiquinone-8 as acceptor) (periplasm) (GLCDpp)
   Ubiquinone-8 [cytosol] + D-Glucose [periplasm] + H2O [periplasm] => Ubiquinol-8 [cytosol] + D-Gluconate [periplasm] + H+ [periplasm]
   Genes: WP_078753239.1

5. L-Lactate dehydrogenase (ubiquinone) (L_LACD2), EC 1.1.2.3
   L-Lactate + Ubiquinone-8 => Pyruvate + Ubiquinol-8  (cytosol)
   Genes: WP_078753309.1 and WP_078753310.1 and WP_078753311.1

6. NADH dehydrogenase (ubiquinone-8 ) (NADH5)
   H+ + NADH + Ubiquinone-8 => NAD+ + Ubiquinol-8  (cytosol)
   Genes: WP_078752578.1

7. NADPH Quinone Reductase (Ubiquinone-8) (NADPHQR2)
   H+ + NADPH + Ubiquinone-8 => NADP+ + Ubiquinol-8  (cytosol)
   Genes: WP_078754794.1

8. NAD transhydrogenase (NADTRHD), EC 1.6.1.3
   NAD+ + NADPH => NADH + NADP+  (cytosol)
   Genes: WP_078751631.1 or (WP_078754337.1 and WP_078754338.1)

9. Nitrite Reductase (NADH) (NTRIR2x), EC 1.7.1.4
   5 H+ + 3 NADH + Nitrite => 2 H2O + 3 NAD+ + Ammonium  (cytosol)
   Genes: WP_078753017.1 and WP_078753018.1

10. QRr
   H+ + NADPH + Ubiquinone => NADP+ + Ubiquinol  (cytosol)
   Genes: WP_078754794.1

11. Succinate dehyrdogenase (SUCD4)
   FADH2 + Ubiquinone-8 => FAD + Ubiquinol-8  (cytosol)
   Genes: WP_078753345.1 and WP_078753346.1 and WP_078753347.1 and WP_078753348.1

12. Tetrathionate Dehydrogenase ubiquinone 8  periplasm (TETDHpp3)
   Ubiquinol-8 [cytosol] + Tetrathionate [periplasm] => Ubiquinone-8 [cytosol] + 2 H+ [periplasm] + 2 Thiosulfate [periplasm]

13. NAD(P) transhydrogenase (THD2), EC 1.6.1.1
   NADH [cytosol] + NADP+ [cytosol] + 2 H+ [extracellular space] => 2 H+ [cytosol] + NAD+ [cytosol] + NADPH [cytosol]
   Genes: WP_078754337.1 and WP_078754338.1

14. NAD(P) transhydrogenase (periplasm) (THD2pp), EC 1.6.1.1
   NADH [cytosol] + NADP+ [cytosol] + 2 H+ [periplasm] => 2 H+ [cytosol] + NAD+ [cytosol] + NADPH [cytosol]
   Genes: WP_078754337.1 and WP_078754338.1

15. Thioredoxin reductase (NADPH) (TRDR), EC 1.8.1.9
   H+ + NADPH + Oxidized thioredoxin => NADP+ + Reduced thioredoxin  (cytosol)
   Genes: WP_078751309.1 or WP_078753874.1 or WP_078754199.1 or (WP_078751309.1 and WP_078753266.1) or (WP_078751309.1 and WP_078753874.1)

16. CYO1b
   0.5 O2 + 2 Ferrocytochrome c C42H53FeN8O6S2 => H2O + 2 Ferricytochrome c  (cytosol)
   Genes: (WP_078752093.1 and WP_078752094.1 and WP_078752095.1 and WP_078752096.1) or (WP_078753285.1 and WP_078753286.1 and WP_078753287.1 and WP_078753288.1)

17. CYO1 KT (CYO1_KT)
   2 H+ [cytosol] + Ubiquinol-8 [cytosol] + 2 Ferricytochrome c [cytosol] => Ubiquinone-8 [cytosol] + 2 H+ [periplasm] + 2 Ferrocytochrome c C42H53FeN8O6S2 [cytosol]
   Genes: WP_078750798.1 and WP_078750799.1 and WP_078750800.1

18. Cytochrome oxidase bd (menaquinol-8: 2 protons) (periplasm) (CYTBD2pp)
   2 H+ [cytosol] + Menaquinol 8 [cytosol] + 0.5 O2 [cytosol] => H2O [cytosol] + Menaquinone 8 [cytosol] + 2 H+ [periplasm]
   Genes: WP_078752242.1 and WP_078752243.1

19. L-Lactate dehydrogenase (menaquinone) (L_LACD3), EC 1.1.2.3
   L-Lactate + Menaquinone 8 => Menaquinol 8 + Pyruvate  (cytosol)
   Genes: WP_078753309.1 and WP_078753310.1 and WP_078753311.1

20. Dimethyl sulfoxide reductase (Menaquinol 8) (periplasm) (DMSOR1pp)
   Menaquinol 8 [cytosol] + Dimethyl sulfoxide [periplasm] => Menaquinone 8 [cytosol] + Dimethyl sulfide [periplasm] + H2O [periplasm]

21. NADH dehydrogenase (menaquinone-8 & 0 protons) (NADH10)
   H+ + Menaquinone 8 + NADH => Menaquinol 8 + NAD+  (cytosol)
   Genes: WP_078752459.1 or WP_078752578.1

22. Trimethylamine N-oxide reductase (menaquinol 8) (TMAOR1e)
   Menaquinol 8 [cytosol] + H+ [extracellular space] + Trimethylamine N-oxide [extracellular space] => Menaquinone 8 [cytosol] + H2O [extracellular space] + Trimethylamine [extracellular space]
   Genes: WP_078754383.1 and WP_078754384.1

23. NADPH Quinone Reductase (Menaquinone-8) (NADPHQR3)
   H+ + Menaquinone 8 + NADPH => Menaquinol 8 + NADP+  (cytosol)
   Genes: WP_078752459.1

24. Trimethylamine N-oxide reductase (menaquinol 8) (periplasm) (TMAOR1pp)
   Menaquinol 8 [cytosol] + H+ [periplasm] + Trimethylamine N-oxide [periplasm] => Menaquinone 8 [cytosol] + H2O [periplasm] + Trimethylamine [periplasm]
   Genes: WP_078754383.1 and WP_078754384.1

25. Fumarate reductase (FRD7)
   Fumarate + Ubiquinol-8 => Ubiquinone-8 + Succinate  (cytosol)
   Genes: WP_078752807.1 and WP_078752808.1 and WP_078752809.1 and WP_078752810.1

26. Succinate dehydrogenase (irreversible) (SUCDi)
   Ubiquinone-8 + Succinate => Fumarate + Ubiquinol-8  (cytosol)
   Genes: WP_078753345.1 and WP_078753346.1 and WP_078753347.1 and WP_078753348.1

27. NADH dehydrogenase (demethylmenaquinone-8 & 0 protons) (NADH9)
   2-Demethylmenaquinone 8 + H+ + NADH => 2-Demethylmenaquinol 8 + NAD+  (cytosol)
   Genes: WP_078752578.1

28. Trimethylamine N-oxide reductase (demethylmenaquinol 8) (TMAOR2e)
   2-Demethylmenaquinol 8 [cytosol] + H+ [extracellular space] + Trimethylamine N-oxide [extracellular space] => 2-Demethylmenaquinone 8 [cytosol] + H2O [extracellular space] + Trimethylamine [extracellular space]
   Genes: WP_078754383.1 and WP_078754384.1

29. Trimethylamine N-oxide reductase (demethylmenaquinol 8) (periplasm) (TMAOR2pp)
   2-Demethylmenaquinol 8 [cytosol] + H+ [periplasm] + Trimethylamine N-oxide [periplasm] => 2-Demethylmenaquinone 8 [cytosol] + H2O [periplasm] + Trimethylamine [periplasm]
   Genes: WP_078754383.1 and WP_078754384.1